Biosynthesis of unsaturated fatty acids - Tripterygium wilfordii (thunder duke vine)
KEGG pathway twl01040
Organism: Tripterygium wilfordii (thunder duke vine) (Eukaryotes > Plants > Eudicots > Bittersweet family)
Genes are placed on KEGG's reference pathway by orthology. The organism may not use every step.
Class: Metabolism > Lipid metabolism

[Reactions]
(6Z,9Z,12Z,15Z,18Z,21Z)-Tetracosahexaenoyl-CoA => (2E,6Z,9Z,12Z,15Z,18Z,21Z)-Tetracosaheptaenoyl-CoA. (6Z,9Z,12Z,15Z,18Z,21Z)-Tetracosahexaenoyl-CoA + Oxygen <=> (2E,6Z,9Z,12Z,15Z,18Z,21Z)-Tetracosaheptaenoyl-CoA + Hydrogen peroxide (R07934, EC 1.3.3.6). Catalysed by acyl-CoA oxidase: 119981020, 119982355, 119986484, 119995287, 119995707, 120013752.
(6Z,9Z,12Z,15Z,18Z)-Tetracosapentaenoyl-CoA => (2E,6Z,9Z,12Z,15Z,18Z)-Tetracosahexaenoyl-CoA. (6Z,9Z,12Z,15Z,18Z)-Tetracosapentaenoyl-CoA + Oxygen <=> (2E,6Z,9Z,12Z,15Z,18Z)-Tetracosahexaenoyl-CoA + Hydrogen peroxide (R07950, EC 1.3.3.6). Catalysed by acyl-CoA oxidase: 119981020, 119982355, 119986484, 119995287, 119995707, 120013752.
(4Z,7Z,10Z,13Z,16Z,19Z)-Docosahexaenoyl-CoA => (4Z,7Z,10Z,13Z,16Z,19Z)-Docosahexaenoic acid. (4Z,7Z,10Z,13Z,16Z,19Z)-Docosahexaenoyl-CoA + H2O <=> CoA + (4Z,7Z,10Z,13Z,16Z,19Z)-Docosahexaenoic acid (R08180, EC 3.1.2.2). Catalysed by acyl-coenzyme A thioesterase 1/2/4: 119982909.
Palmitoyl-CoA => Hexadecanoic acid. Palmitoyl-CoA + H2O <=> CoA + Hexadecanoic acid (R01274, EC 3.1.2.2). Catalysed by acyl-coenzyme A thioesterase 1/2/4: 119982909.
3-Oxostearoyl-CoA + NADPH + H+ => NADP+ + 3-Hydroxyoctadecanoyl-CoA. 3-Oxostearoyl-CoA + NADPH + H+ <=> 3-Hydroxyoctadecanoyl-CoA + NADP+ (R07759, EC 1.1.1.330). Catalysed by 17beta-estradiol 17-dehydrogenase / very-long-chain 3-oxoacyl-CoA reductase: 119999614, 120000616.
3-Hydroxyoctadecanoyl-CoA => (2E)-Octadecenoyl-CoA. 3-Hydroxyoctadecanoyl-CoA <=> (2E)-Octadecenoyl-CoA + H2O (R07760, EC 4.2.1.134). Catalysed by very-long-chain (3R)-3-hydroxyacyl-CoA dehydratase: 120013530.
Oleoyl-CoA => (9Z)-Octadecenoic acid. Oleoyl-CoA + H2O <=> CoA + (9Z)-Octadecenoic acid (R08176, EC 3.1.2.2). Catalysed by acyl-coenzyme A thioesterase 1/2/4: 119982909.
gamma-Linolenoyl-CoA => (6Z,9Z,12Z)-Octadecatrienoic acid. gamma-Linolenoyl-CoA + H2O <=> CoA + (6Z,9Z,12Z)-Octadecatrienoic acid (R08181, EC 3.1.2.2). Catalysed by acyl-coenzyme A thioesterase 1/2/4: 119982909.
Linoleoyl-CoA => Linoleate. Linoleoyl-CoA + H2O <=> CoA + Linoleate (R08177, EC 3.1.2.2). Catalysed by acyl-coenzyme A thioesterase 1/2/4: 119982909.
(9Z,12Z,15Z)-Octadecatrienoyl-CoA => (9Z,12Z,15Z)-Octadecatrienoic acid. (9Z,12Z,15Z)-Octadecatrienoyl-CoA + H2O <=> CoA + (9Z,12Z,15Z)-Octadecatrienoic acid (R08178, EC 3.1.2.2). Catalysed by acyl-coenzyme A thioesterase 1/2/4: 119982909.
Stearoyl-CoA => Octadecanoic acid. Stearoyl-CoA + H2O <=> CoA + Octadecanoic acid (R08174, EC 3.1.2.2). Catalysed by acyl-coenzyme A thioesterase 1/2/4: 119982909.
Eicosanoyl-CoA => Icosanoic acid. Eicosanoyl-CoA + H2O <=> CoA + Icosanoic acid (R08175, EC 3.1.2.2). Catalysed by acyl-coenzyme A thioesterase 1/2/4: 119982909.
(5Z,8Z,11Z,14Z,17Z)-Icosapentaenoyl-CoA => (5Z,8Z,11Z,14Z,17Z)-Icosapentaenoic acid. (5Z,8Z,11Z,14Z,17Z)-Icosapentaenoyl-CoA + H2O <=> CoA + (5Z,8Z,11Z,14Z,17Z)-Icosapentaenoic acid (R08179, EC 3.1.2.2). Catalysed by acyl-coenzyme A thioesterase 1/2/4: 119982909.
8,11,14-Eicosatrienoyl-CoA => Dihomo-gamma-linolenate. 8,11,14-Eicosatrienoyl-CoA + H2O <=> CoA + Dihomo-gamma-linolenate (R08182, EC 3.1.2.2). Catalysed by acyl-coenzyme A thioesterase 1/2/4: 119982909.
Arachidonyl-CoA => Arachidonate. Arachidonyl-CoA + H2O <=> CoA + Arachidonate (R08183, EC 3.1.2.2). Catalysed by acyl-coenzyme A thioesterase 1/2/4: 119982909.
